Phospholipid metabolism in Persephonella marina EX-H1

Class: Lipid metabolism. Proteins placed by automatic annotation (unreviewed entries).

Member: acyl phosphate:glycerol-3-phosphate acyltransferase (EC 2.3.1.275). Genes: plsY (PERMA_0615, C0QUN9)
  an acyl phosphate + sn-glycerol 3-phosphate = a 1-acyl-sn-glycero-3-phosphate + phosphate [RHEA:34075]
Member: phosphate acyltransferase (EC 2.3.1.274). Genes: plsX (PERMA_0763, C0QPF5)
  a fatty acyl-[ACP] + phosphate = an acyl phosphate + holo-[ACP] [RHEA:42292]
